Photosynthesis > photophosphorylation > cytochrome b6/f complex > assembly > assembly factor (HCF164)
Aegilops tauschii, MapMan bin assignment (PLAZA 5.0)

Identifier: 1.1.2.9.5
Parent bin: Photosynthesis > photophosphorylation > cytochrome b6/f complex > assembly

Genes assigned to this bin (1):
- AET5Gv20930600
